Betaine biosynthesis via choline pathway in Rhizobium aethiopicum

Class: Amine and polyamine biosynthesis. Proteins placed by automatic annotation (unreviewed entries).

Sub-pathway: betaine from betaine aldehyde
Step 1 of 1: betaine-aldehyde dehydrogenase (EC 1.2.1.8). Genes: betB (GGD53_005163, A0A7W6QCF3)
  betaine aldehyde + NAD(+) + H2O = glycine betaine + NADH + 2 H(+) [RHEA:15305]
Step 1 of 1: betaine-aldehyde dehydrogenase (EC 1.2.1.8); choline dehydrogenase (EC 1.1.99.1). Genes: betA (GGD53_005162, A0A7W6QCC4)
  betaine aldehyde + NAD(+) + H2O = glycine betaine + NADH + 2 H(+) [RHEA:15305]
  choline + A = betaine aldehyde + AH2 [RHEA:17433]

Not placed at a step:
Other members. Genes: betI (GGD53_005164, A0A7W6QCF2)
